Pathway: Pyruvate metabolism - Sphingobacterium daejeonense
KEGG pathway sdj00620
Organism: Sphingobacterium daejeonense (Prokaryotes > Bacteria > Bacteroidota > Sphingobacterium)
The steps and any description are KEGG's general ones. This genome's genes are matched to them by orthology.
Class: Metabolism > Carbohydrate metabolism

[Pyruvate oxidation, pyruvate => acetyl-CoA (module M00307, complete in this genome)]
Step 1: Pyruvate + Thiamin diphosphate => 2-(alpha-Hydroxyethyl)thiamine diphosphate. Pyruvate + Thiamin diphosphate <=> 2-(alpha-Hydroxyethyl)thiamine diphosphate + CO2 (R00014, EC 1.2.4.1). Catalysed by pyruvate dehydrogenase E1 component subunit alpha: acoA (NCTC13534_04810); pyruvate dehydrogenase E1 component subunit beta: bfmBAB (NCTC13534_05580).
Step 2: 2-(alpha-Hydroxyethyl)thiamine diphosphate + Enzyme N6-(lipoyl)lysine <=> [Dihydrolipoyllysine-residue acetyltransferase] S-acetyldihydrolipoyllysine + Thiamin diphosphate (R03270, EC 1.2.4.1). Catalysed by pyruvate dehydrogenase E1 component subunit alpha: acoA; pyruvate dehydrogenase E1 component subunit beta: bfmBAB.
Step 3: [Dihydrolipoyllysine-residue acetyltransferase] S-acetyldihydrolipoyllysine <=> Acetyl-CoA + Enzyme N6-(dihydrolipoyl)lysine. Acetyl-CoA + Enzyme N6-(dihydrolipoyl)lysine <=> CoA + [Dihydrolipoyllysine-residue acetyltransferase] S-acetyldihydrolipoyllysine (R02569, EC 2.3.1.12). Catalysed by pyruvate dehydrogenase E2 component (dihydrolipoyllysine-residue acetyltransferase): pdhC_2 (NCTC13534_04808), pdhC_3 (NCTC13534_04809).
- Alternative to steps 1-3: Pyruvate => Acetyl-CoA. Pyruvate + CoA + NAD+ <=> Acetyl-CoA + CO2 + NADH + H+ (R00209, EC 1.2.1.104). Catalysed by pyruvate dehydrogenase E1 component subunit alpha: acoA; pyruvate dehydrogenase E1 component subunit beta: bfmBAB; dihydrolipoyl dehydrogenase: lpd (NCTC13534_00708), NCTC13534_00712; pyruvate dehydrogenase E2 component (dihydrolipoyllysine-residue acetyltransferase): pdhC_2, pdhC_3.
Step 4: Enzyme N6-(dihydrolipoyl)lysine <=> Enzyme N6-(lipoyl)lysine. Enzyme N6-(dihydrolipoyl)lysine + NAD+ <=> Enzyme N6-(lipoyl)lysine + NADH + H+ (R07618, EC 1.8.1.4). Catalysed by dihydrolipoyl dehydrogenase: lpd, NCTC13534_00712.

[CAM (Crassulacean acid metabolism), dark (module M00168, complete in this genome)]
Step 1: Phosphoenolpyruvate + CO2 => Oxaloacetate. Orthophosphate + Oxaloacetate <=> H2O + Phosphoenolpyruvate + CO2 (R00345, EC 4.1.1.31). Catalysed by phosphoenolpyruvate carboxylase: ppc (NCTC13534_04282).
Step 2: Oxaloacetate <=> (S)-Malate. (S)-Malate + NAD+ <=> Oxaloacetate + NADH + H+ (R00342, EC 1.1.1.37). Catalysed by malate dehydrogenase: mdh (NCTC13534_01900).

[Further reactions]
- (S)-Malate <=> Pyruvate + CO2. (S)-Malate + NADP+ <=> Pyruvate + CO2 + NADPH + H+ (R00216, EC 1.1.1.40). Catalysed by malate dehydrogenase (oxaloacetate-decarboxylating)(NADP+): maeB (NCTC13534_00487).
- Phosphoenolpyruvate => Pyruvate. ATP + Pyruvate <=> ADP + Phosphoenolpyruvate (R00200, EC 2.7.1.40). Catalysed by pyruvate kinase: pyk (NCTC13534_04816).
- Pyruvate => Acetyl phosphate. Pyruvate + Orthophosphate + Oxygen <=> Acetyl phosphate + Hydrogen peroxide + CO2 (R00207, EC 1.2.3.3). Catalysed by pyruvate oxidase: ilvB_1 (NCTC13534_04642).
- Acetyl phosphate => Acetate. Acetyl phosphate + H2O <=> Acetate + Orthophosphate (R00317, EC 3.6.1.7). Catalysed by acylphosphatase: acyP (NCTC13534_04974).
- Acetate <=> Acetyl adenylate. ATP + Acetate <=> Diphosphate + Acetyl adenylate (R00316, EC 6.2.1.1). Catalysed by acetyl-CoA synthetase: acsA (NCTC13534_00607).
- Acetyl adenylate <=> Acetyl-CoA. Acetyl adenylate + CoA <=> AMP + Acetyl-CoA (R00236, EC 6.2.1.1). Catalysed by acetyl-CoA synthetase: acsA.
- Acetyl-CoA => Acetoacetyl-CoA. 2 Acetyl-CoA <=> CoA + Acetoacetyl-CoA (R00238, EC 2.3.1.9). Catalysed by acetyl-CoA C-acetyltransferase: thlA_1 (NCTC13534_04616), thlA_2 (NCTC13534_04617).
- Pyruvate => Acetate. Pyruvate + Ubiquinone + H2O <=> Acetate + Ubiquinol + CO2 (R03145, EC 1.2.5.1). Catalysed by pyruvate dehydrogenase (quinone): poxB (NCTC13534_03425).
- Acetate <=> Acetyl-CoA. Succinyl-CoA + Acetate <=> Acetyl-CoA + Succinate (R10343, EC 2.8.3.18). Catalysed by succinyl-CoA:acetate CoA-transferase: scpC (NCTC13534_04465).
- Acetyl-CoA => Malonyl-CoA. ATP + Acetyl-CoA + HCO3- <=> ADP + Orthophosphate + Malonyl-CoA (R00742, EC 6.4.1.2). Catalysed by acetyl-CoA carboxylase, biotin carboxylase subunit: accC (NCTC13534_00797); acetyl-CoA carboxylase carboxyl transferase subunit alpha: accA (NCTC13534_02776); acetyl-CoA carboxylase carboxyl transferase subunit beta: accD (NCTC13534_00574).
- Acetyl-CoA => alpha-Isopropylmalate. alpha-Isopropylmalate + CoA <=> Acetyl-CoA + 3-Methyl-2-oxobutanoic acid + H2O (R01213, EC 2.3.3.13). Catalysed by 2-isopropylmalate synthase: leuA (NCTC13534_04655).
- Oxaloacetate <=> Phosphoenolpyruvate. ATP + Oxaloacetate <=> ADP + Phosphoenolpyruvate + CO2 (R00341, EC 4.1.1.49). Catalysed by phosphoenolpyruvate carboxykinase (ATP): pckA_1 (NCTC13534_02593), pckA_2 (NCTC13534_02594).
- Phosphoenolpyruvate => Pyruvate. Nucleoside triphosphate + Pyruvate <=> NDP + Phosphoenolpyruvate (R02320, EC 2.7.1.40). Catalysed by pyruvate kinase: pyk.
- (S)-Malate <=> Fumarate. (S)-Malate <=> Fumarate + H2O (R01082, EC 4.2.1.2). Catalysed by fumarate hydratase, class II: fumC (NCTC13534_04876).
- (S)-Malate <=> Oxaloacetate. (S)-Malate + FAD <=> Oxaloacetate + FADH2 (R01257, EC 1.1.5.4). Catalysed by malate dehydrogenase (quinone): mqo (NCTC13534_02559).
- (S)-Lactate => Pyruvate. (S)-Lactate + 2 Ferricytochrome c <=> Pyruvate + 2 Ferrocytochrome c + 2 H+ (R00196, EC 1.1.2.3). Catalysed by L-lactate dehydrogenase (cytochrome): mdlB (NCTC13534_04827).
- Acetaldehyde <=> Acetate. Acetaldehyde + NAD+ + H2O <=> Acetate + NADH + H+ (R00710, EC 1.2.1.3). Catalysed by aldehyde dehydrogenase (NAD+): calB (NCTC13534_00154), NCTC13534_01076.
- Acetaldehyde <=> Acetate. Acetaldehyde + NADP+ + H2O <=> Acetate + NADPH + H+ (R00711, EC 1.2.1.-). Catalysed by aldehyde dehydrogenase: acoD_1 (NCTC13534_04508).
- Ethanol <=> Acetaldehyde. Ethanol + NAD+ <=> Acetaldehyde + NADH + H+ (R00754, EC 1.1.1.1). Catalysed by S-(hydroxymethyl)glutathione dehydrogenase / alcohol dehydrogenase: frmA (NCTC13534_03079).
- (R)-S-Lactoylglutathione => (R)-Lactate. (R)-S-Lactoylglutathione + H2O <=> Glutathione + (R)-Lactate (R01736, EC 3.1.2.6). Catalysed by hydroxyacylglutathione hydrolase: baeB (NCTC13534_01912), NCTC13534_05412, NCTC13534_05413.

[Modules complete in this genome]
- CAM (Crassulacean acid metabolism), dark (M00168)
- Pyruvate oxidation, pyruvate => acetyl-CoA (M00307)
